Glycosaminoglycan degradation - Myotis brandtii (Brandt's bat)
KEGG pathway myb00531
Organism: Myotis brandtii (Brandt's bat) (Eukaryotes > Animals > Mammals > Chiroptera)
The steps and any description are KEGG's general ones. This genome's genes are matched to them by orthology.
Class: Metabolism > Glycan biosynthesis and metabolism

[Keratan sulfate degradation (module M00079, complete in this genome)]
1. Keratan sulfate => (Gal)2 (GlcNAc)2 (S)3. Reaction R07805. No gene is listed for this step.
2. (Gal)2 (GlcNAc)2 (S)3 => (Gal)2 (GlcNAc)2 (S)2. G01945 + H2O <=> G01977 + Sulfate (R07806, EC 3.1.6.4). Catalysed by N-acetylgalactosamine-6-sulfatase: GALNS (102243422).
3. (Gal)2 (GlcNAc)2 (S)2 => (Gal)1 (GlcNAc)2 (S)2. G01977 + H2O <=> G13073 + D-Galactose (R07807, EC 3.2.1.23). Catalysed by beta-galactosidase: GLB1 (102241480).
4. (Gal)1 (GlcNAc)2 (S)2 => (Gal)1 (GlcNAc)2 (S)1. G13073 + H2O <=> G13074 + Sulfate (R07808, EC 3.1.6.14). Catalysed by N-acetylglucosamine-6-sulfatase: GNS (102244243).
5. (Gal)1 (GlcNAc)2 (S)1 => (Gal)1 (GlcNAc)1 (S)1. G13074 + H2O <=> G01391 + N-Acetyl-D-glucosamine (R07809, EC 3.2.1.52). Catalysed by hexosaminidase: HEXB (102247981), HEXA (102261445).
- Alternative to steps 4-5: (Gal)1 (GlcNAc)2 (S)2 => (Gal)1 (GlcNAc)1 (S)1. G13073 + H2O <=> G01391 + N-Acetyl-D-glucosamine 6-sulfate (R07810, EC 3.2.1.52). Catalysed by hexosaminidase: HEXB, HEXA.

[Chondroitin sulfate degradation (module M00077, complete in this genome)]
1. (GalNAc)2 (GlcA)1 (S)2 => (GalNAc)2 (GlcA)1 (S)1. G12336 + H2O <=> G13043 + Sulfate (R07823, EC 3.1.6.12). Catalysed by arylsulfatase B: ARSB (102252145).
2. (GalNAc)2 (GlcA)1 (S)1 => DWA-2. G13043 + H2O <=> DWA-2 + N-Acetylgalactosamine (R07824, EC 3.2.1.35). Catalysed by hyaluronoglucosaminidase: HYAL1 (102239190), HYAL4 (102249798), HYAL3 (102250717), HYAL2 (102251014), SPAM1 (102257934).

[Heparan sulfate degradation (module M00078, partly present)]
1. Heparan sulfate <=> (GlcA)2 (GlcN)1 (GlcNAc)1 (LIdoA)1 (S)4. Heparan sulfate + H2O <=> Heparan sulfate + G13034 (R07811, EC 3.2.1.166, 3.2.1.-). Catalysed by heparanase: HPSE (102245458); heparanase 2: HPSE2 (102240000).
2. (GlcA)2 (GlcN)1 (GlcNAc)1 (LIdoA)1 (S)4 => (GlcA)2 (GlcN)1 (GlcNAc)1 (LIdoA)1 (S)3. G13034 + H2O <=> G13035 + Sulfate (R07812, EC 3.1.6.13). Catalysed by iduronate 2-sulfatase: IDS (102251234).
3. (GlcA)2 (GlcN)1 (GlcNAc)1 (LIdoA)1 (S)3 => (GlcA)2 (GlcN)1 (GlcNAc)1 (S)3. Reaction R07813. No gene is listed for this step.
4. (GlcA)2 (GlcN)1 (GlcNAc)1 (S)3 => (GlcA)2 (GlcN)1 (GlcNAc)1 (S)2. G13036 + H2O <=> G13037 + Sulfate (R07814, EC 3.10.1.1). Catalysed by N-sulfoglucosamine sulfohydrolase: SGSH (102239046).
5. (GlcA)2 (GlcN)1 (GlcNAc)1 (S)2 => (GlcA)2 (GlcNAc)2 (S)2. Acetyl-CoA + G13037 <=> CoA + G13038 (R07815, EC 2.3.1.78). Catalysed by heparan-alpha-glucosaminide N-acetyltransferase: HGSNAT (102255817).
6. (GlcA)2 (GlcNAc)2 (S)2 => (GlcA)2 (GlcNAc)1 (S)2. G13038 + H2O <=> G13039 + N-Acetyl-D-glucosamine (R07816, EC 3.2.1.50). Catalysed by alpha-N-acetylglucosaminidase: NAGLU (102263431).
7. (GlcA)2 (GlcNAc)1 (S)2 => (GlcA)2 (GlcNAc)1 (S)1. Reaction R07817. No gene is listed for this step.
8. (GlcA)2 (GlcNAc)1 (S)1 => (GlcA)1 (GlcNAc)1 (S)1. G13040 + H2O <=> G09660 + D-Glucuronate (R07818, EC 3.2.1.31). Catalysed by beta-glucuronidase: GUSB (102243194).
9. (GlcA)1 (GlcNAc)1 (S)1 => (GlcA)1 (GlcNAc)1. G09660 + H2O <=> G02632 + Sulfate (R07819, EC 3.1.6.14). Catalysed by N-acetylglucosamine-6-sulfatase: GNS.

[Further reactions]
- (GalNAc)2 (GlcA)1 (LIdoA)1 (S)3 => (GalNAc)2 (GlcA)1 (LIdoA)1 (S)2. G13041 + H2O <=> G13042 + Sulfate (R07821, EC 3.1.6.13). Catalysed by iduronate 2-sulfatase: IDS.
- (GalNAc)2 (GlcA)1 (S)2 => DWA-2. G12336 + H2O <=> DWA-2 + N-Acetylgalactosamine 4-sulfate (R07825, EC 3.2.1.35). Catalysed by hyaluronoglucosaminidase: HYAL1, HYAL4, HYAL3, HYAL2, SPAM1.
- Hyaluronic acid => (GlcA)2 (GlcNAc)2. Hyaluronic acid + H2O <=> Hyaluronic acid + G00526 (R10905, EC 3.2.1.35). Catalysed by hyaluronoglucosaminidase: HYAL1, HYAL4, HYAL3, HYAL2, SPAM1.
- (GlcA)2 (GlcNAc)2 => (GlcA)1 (GlcNAc)2. G00526 + H2O <=> G00711 + D-Glucuronate (R10830, EC 3.2.1.31). Catalysed by beta-glucuronidase: GUSB.

[Modules complete in this genome]
- Chondroitin sulfate degradation (M00077)
- Keratan sulfate degradation (M00079)
